Organism: Siansivirga zeaxanthinifaciens CC-SAMT-1, genome GCF_000941055.1 (Bacteroidota); 35 of 67 orthologous groups of one pathway present.

- DusA, tRNA-dihydrouridine synthase (COG0042; EC 1.3.1.91): AW14_RS04810 (WP_044637787.1, 331 aa), AW14_RS06790 (WP_044638127.1, 319 aa)
- MiaA, tRNA A37 N6-isopentenylltransferase MiaA (COG0324; EC 2.5.1.75): AW14_RS10485 (WP_044638763.1, 306 aa)
- MiaB, tRNA A37 methylthiotransferase MiaB (COG0621; EC 2.8.4.3): AW14_RS06270 (WP_044638041.1, 482 aa), AW14_RS06900 (WP_044638148.1, 434 aa), AW14_RS07180 (WP_044639533.1, 444 aa)
- MiaE, tRNA isopentenyl-2-thiomethyl-A37 hydroxylase MiaE (COG4445): AW14_RS10930 (WP_044638839.1, 193 aa), AW14_RS11195 (WP_044639620.1, 193 aa)
- TsaB, tRNA A37 threonylcarbamoyladenosine modification protein TsaB (COG1214): AW14_RS05380 (WP_044637890.1, 223 aa)
- TsaC, tRNA A37 threonylcarbamoyladenosine synthetase subunit TsaC/SUA5/YrdC (COG0009; EC 2.7.7.87): AW14_RS05135 (WP_044637846.1, 320 aa), AW14_RS11240 (WP_044638896.1, 206 aa), AW14_RS13855 (WP_044639340.1, 185 aa)
- TsaD, tRNA A37 threonylcarbamoyltransferase TsaD (COG0533; EC 2.3.1.234): AW14_RS12535 (WP_044639127.1, 340 aa)
- TsaE, tRNA A37 threonylcarbamoyladenosine biosynthesis protein TsaE (COG0802): AW14_RS11750 (WP_044638990.1, 134 aa)
- TrmB, tRNA G46 N7-methylase TrmB (COG0220; EC 2.1.1.33): AW14_RS02085 (WP_044637302.1, 224 aa)
- TrmD, tRNA G37 N-methylase TrmD (COG0336; EC 2.1.1.228): AW14_RS13595 (WP_044639303.1, 226 aa)
- MnmA, tRNA U34 2-thiouridine synthase MnmA/TrmU, contains the PP-loop ATPase domain (COG0482; EC 2.8.1.13): AW14_RS10425 (WP_044638751.1, 395 aa)
- MnmC, tRNA U34 5-methylaminomethyl-2-thiouridine-forming methyltransferase MnmC (COG4121; EC 2.1.1.61): AW14_RS14010 (WP_044639368.1, 230 aa)
- MnmE, tRNA U34 5-carboxymethylaminomethyl modifying GTPase MnmE/TrmE (COG0486): AW14_RS12295 (WP_044639083.1, 465 aa)
- MnmG, tRNA U34 5-carboxymethylaminomethyl modifying enzyme MnmG/GidA (COG0445): AW14_RS03670 (WP_044637590.1, 623 aa)
- PcnB, tRNA nucleotidyltransferase/poly(A) polymerase (COG0617; EC 2.7.7.72): AW14_RS13860 (WP_044639341.1, 472 aa)
- QueA, S-adenosylmethionine:tRNA-ribosyltransferase-isomerase (queuine synthetase) (COG0809; EC 2.4.99.17): AW14_RS06075 (WP_044638007.1, 349 aa)
- QueD, 6-pyruvoyl-tetrahydropterin synthase (COG0720; EC 4.1.2.50): AW14_RS04665 (WP_044637761.1, 150 aa), AW14_RS06715 (WP_044638116.1, 136 aa)
- QueE, 7-carboxy-7-deazaguanine synthase NrdG/QueE (COG0602; EC:4.3.99.3): AW14_RS08350 (WP_179944505.1, 209 aa)
- QueG, Epoxyqueuosine reductase QueG (queuosine biosynthesis) (COG1600; EC 1.17.99.6): AW14_RS05240 (WP_044637865.1, 306 aa)
- SpoU, tRNA G18 (ribose-2'-O)-methylase SpoU (COG0566; EC 2.1.1.34): AW14_RS01235 (WP_044637152.1, 244 aa), AW14_RS05520 (WP_044637913.1, 179 aa), AW14_RS07345 (WP_044638226.1, 222 aa), AW14_RS07385 (WP_154662132.1, 265 aa), AW14_RS07915 (WP_044638325.1, 239 aa), AW14_RS12555 (WP_044639130.1, 166 aa)
- TadA, tRNA(Arg) A34 adenosine deaminase TadA (COG0590; EC 3.5.4.33): AW14_RS04895 (WP_044639493.1, 149 aa)
- RluF, tRNA(Tyr)-35 pseudouridylate synthase RluF (COG1187): AW14_RS01745 (WP_044637243.1, 290 aa), AW14_RS08320 (WP_044638398.1, 256 aa), AW14_RS08950 (WP_044638499.1, 198 aa)
- Tgt, Queuine/archaeosine tRNA-ribosyltransferase (COG0343; EC 2.4.2.29): AW14_RS13715 (WP_044639320.1, 376 aa)
- TilS, tRNA(Ile)-lysidine synthase TilS/MesJ or tRNA-C32 2-thiocytidine synthase TtcA (COG0037; EC 6.3.4.19;EC 2.8.1.-): AW14_RS05785 (WP_245617623.1, 217 aa), AW14_RS10595 (WP_044638782.1, 436 aa), AW14_RS15070 (WP_245617624.1, 59 aa)
- Trm4, tRNA-C34 or C48 C5-methylase Trm4/Trm9 (COG0144; EC:2.1.1.229;EC 2.1.1.-): AW14_RS07110 (WP_044638187.1, 404 aa)
- TrmA, tRNA/tmRNA/rRNA uracil-C5-methylase, TrmA/RlmC/RlmD family (COG2265; EC 2.1.1.35;EC 2.1.1.189;EC 2.1.1.190): AW14_RS10060 (WP_044638684.1, 470 aa)
- CmoB, tRNA-U34 carboxymethyltransferase CmoB (COG0500; EC 2.5.1.-): AW14_RS05515 (WP_245617621.1, 220 aa), AW14_RS12605 (WP_044639138.1, 193 aa)
- CmoM, tRNA-U34 5-carboxymethoxyuridine methylase CmoM (COG2227; EC:2.1.1.-): AW14_RS00720 (WP_044639431.1, 231 aa), AW14_RS00740 (WP_044637064.1, 245 aa), AW14_RS03665 (WP_044637589.1, 288 aa), AW14_RS10000 (WP_044638673.1, 243 aa)
- TapT, tRNA-U47 aminocarboxypropyltransferase TapT (COG1187; EC:2.5.1.25): AW14_RS01745 (WP_044637243.1, 290 aa), AW14_RS08320 (WP_044638398.1, 256 aa), AW14_RS08950 (WP_044638499.1, 198 aa)
- TrmL, tRNA(Leu) C34 or U34 (ribose-2'-O)-methylase TrmL, contains SPOUT domain (COG0219; EC 2.1.1.207): AW14_RS00900 (WP_044637091.1, 149 aa)
- TrmN6, tRNA1(Val) A37 N6-methylase TrmN6 (COG4123; EC 2.1.1.223): AW14_RS02045 (WP_044637294.1, 238 aa)
- TrmR, tRNA 5-hydroxyU34 O-methylase TrmR/YrrM (COG4122; EC 2.1.1.-): AW14_RS08135 (WP_044638363.1, 213 aa), AW14_RS09040 (WP_044638514.1, 257 aa)
- Trm14, tRNA-G6 N2-methylase Trm14 (COG0116; EC 2.1.1.256): AW14_RS10005 (WP_044638674.1, 385 aa)
- TruA, tRNA-U38,U39,U40 pseudouridine synthase TruA (COG0101; EC 5.4.99.12): AW14_RS07470 (WP_044638246.1, 247 aa), AW14_RS11635 (WP_044638967.1, 258 aa)
- TruB, tRNA-U55 pseudouridine synthase TruB (COG0130; EC 5.4.99.25): AW14_RS02235 (WP_044637330.1, 233 aa)
Not found in this genome: TcdA (COG1179), Bud32 (COG3642), Pcc1 (COG2892), Trm11 (COG1041), QueC (COG0603), QueFC (COG0780), CCA1 (COG1746), Cgi121 (COG1617), Gcd14 (COG2519), Pus10 (COG1258), SEN2 (COG1676), SelU (COG2603), Tan1 (COG1818), Thg1 (COG4021), TiaS (COG1571), TmcA (COG1444), TmcAL (COG1323), Trl1 (COG5324), Trm5 (COG2520), Trm7 (COG0293), TrmFO (COG1206), TrmJ (COG0565), Dcm (COG0270), TrmK (COG2384), TrmO (COG1720), TrmY (COG1901), Trm1 (COG1867), Trm10 (COG2419), TruD (COG0585), Tyw1 (COG0731), Tyw3 (COG1590),  (COG2117)

Pathway or system: tRNA modification.
